Pathway: Cysteine and methionine metabolism - Ferribacterium limneticum
KEGG pathway fle00270
Organism: Ferribacterium limneticum (Prokaryotes > Bacteria > Betaproteobacteria > Ferribacterium)
The steps and any description are KEGG's general ones. This genome's genes are matched to them by orthology.
Class: Metabolism > Amino acid metabolism

Cysteine biosynthesis, serine => cysteine (module M00021, complete in this genome):
(1) L-Serine <=> O-Acetyl-L-serine. L-Serine + Acetyl-CoA <=> O-Acetyl-L-serine + CoA (R00586, EC 2.3.1.30). Catalysed by serine O-acetyltransferase: KI610_06010, cysE (KI610_08665), cysE (KI610_11220).
(2) O-Acetyl-L-serine + Hydrogen sulfide => L-Cysteine. O-Acetyl-L-serine + Hydrogen sulfide <=> L-Cysteine + Acetate (R00897, EC 2.5.1.47). Catalysed by cysteine synthase: cysK (KI610_06005), cysK (KI610_19510).

Methionine biosynthesis, aspartate => homoserine => methionine (module M00017, partly present):
(1) L-Aspartate => 4-Phospho-L-aspartate. ATP + L-Aspartate <=> ADP + 4-Phospho-L-aspartate (R00480, EC 2.7.2.4). Catalysed by aspartate kinase: KI610_10185.
(2) 4-Phospho-L-aspartate => L-Aspartate 4-semialdehyde. L-Aspartate 4-semialdehyde + Orthophosphate + NADP+ <=> 4-Phospho-L-aspartate + NADPH + H+ (R02291, EC 1.2.1.11). Catalysed by aspartate-semialdehyde dehydrogenase: asd (KI610_04625).
(3) L-Aspartate 4-semialdehyde <=> L-Homoserine. L-Homoserine + NAD+ <=> L-Aspartate 4-semialdehyde + NADH + H+ (R01773, EC 1.1.1.3). Catalysed by homoserine dehydrogenase: KI610_10875. Alternatively: L-Homoserine + NADP+ <=> L-Aspartate 4-semialdehyde + NADPH + H+ (R01775, EC 1.1.1.3). Catalysed by homoserine dehydrogenase: KI610_10875.
(4) L-Homoserine <=> O-Succinyl-L-homoserine. Succinyl-CoA + L-Homoserine <=> CoA + O-Succinyl-L-homoserine (R01777, EC 2.3.1.46). Catalysed by homoserine O-acetyltransferase/O-succinyltransferase: KI610_00710.
(5) O-Succinyl-L-homoserine => L-Cystathionine. Reaction R03260. No gene is listed for this step.
(6) From the product of step 3: L-Homoserine => O-Phospho-L-homoserine. Reaction R01771. No gene is listed for this step.
(7) O-Phospho-L-homoserine => L-Cystathionine. Reaction R13363. No gene is listed for this step.
(8) L-Cystathionine => L-Homocysteine. L-Cystathionine + H2O <=> L-Homocysteine + Ammonia + Pyruvate (R01286, EC 4.4.1.13). Catalysed by cysteine-S-conjugate beta-lyase: KI610_19515.
(9) L-Homocysteine => L-Methionine. 5-Methyltetrahydrofolate + L-Homocysteine <=> Tetrahydrofolate + L-Methionine (R00946, EC 2.1.1.13). Catalysed by 5-methyltetrahydrofolate--homocysteine methyltransferase: metH (KI610_00225).

Methionine degradation (module M00035, partly present):
(1) L-Methionine => S-Adenosyl-L-methionine. Orthophosphate + Diphosphate + S-Adenosyl-L-methionine <=> ATP + L-Methionine + H2O (R00177, EC 2.5.1.6). Catalysed by S-adenosylmethionine synthetase: metK (KI610_01010).
(2) S-Adenosyl-L-methionine => S-Adenosyl-L-homocysteine. Reaction R04858. No gene is listed for this step.
(3) S-Adenosyl-L-homocysteine => L-Homocysteine. S-Adenosyl-L-homocysteine + H2O <=> Adenosine + L-Homocysteine (R00192, EC 3.13.2.1). Catalysed by adenosylhomocysteinase: ahcY (KI610_01000).
(4) L-Serine + L-Homocysteine => L-Cystathionine. Reaction R01290. No gene is listed for this step.

Further reactions:
  S-Adenosylmethioninamine => 5'-Methylthioadenosine. S-Adenosylmethioninamine + Putrescine <=> 5'-Methylthioadenosine + Spermidine (R01920, EC 2.5.1.16). Catalysed by spermidine synthase: KI610_04405, KI610_12850, KI610_17755.
  5'-Methylthioadenosine => S-Methyl-5-thio-D-ribose 1-phosphate. 5'-Methylthioadenosine + Orthophosphate <=> Adenine + S-Methyl-5-thio-D-ribose 1-phosphate (R01402, EC 2.4.2.28). Catalysed by purine-nucleoside/S-methyl-5'-thioadenosine phosphorylase / adenosine deaminase: pgeF (KI610_14470).
  S-Methyl-5-thio-D-ribose 1-phosphate <=> S-Methyl-5-thio-D-ribulose 1-phosphate (R04420, EC 5.3.1.23). Catalysed by methylthioribose-1-phosphate isomerase: mtnA (KI610_06355).
  4-Methylthio-2-oxobutanoic acid => L-Methionine. 4-Methylthio-2-oxobutanoic acid + L-Glutamate <=> L-Methionine + 2-Oxoglutarate (R07396, EC 2.6.1.57). Catalysed by aromatic-amino-acid transaminase: KI610_11500.
  Methanethiol => L-Methionine. O-Acetyl-L-homoserine + Methanethiol <=> L-Methionine + Acetate (R00651, EC 2.5.1.49). Catalysed by O-acetylhomoserine (thiol)-lyase: KI610_14950.
  5'-Methylthioadenosine => 5'-S-Methyl-5'-thioinosine. 5'-Methylthioadenosine + H2O <=> 5'-S-Methyl-5'-thioinosine + Ammonia (R09660, EC 3.5.4.31). Catalysed by 5-methylthioadenosine/S-adenosylhomocysteine deaminase: KI610_16010.
  5'-S-Methyl-5'-thioinosine => S-Methyl-5-thio-D-ribose 1-phosphate. 5'-S-Methyl-5'-thioinosine + Orthophosphate <=> Hypoxanthine + S-Methyl-5-thio-D-ribose 1-phosphate (R09668, EC 2.4.2.44). Catalysed by 5'-methylthioinosine phosphorylase: KI610_12685.
  S-Inosyl-L-homocysteine => S-Adenosyl-L-homocysteine. S-Adenosyl-L-homocysteine + H2O <=> S-Inosyl-L-homocysteine + Ammonia (R00193, EC 3.5.4.28). Catalysed by 5-methylthioadenosine/S-adenosylhomocysteine deaminase: KI610_16010.
  L-Homoserine => O-Acetyl-L-homoserine. Acetyl-CoA + L-Homoserine <=> CoA + O-Acetyl-L-homoserine (R01776, EC 2.3.1.31). Catalysed by homoserine O-acetyltransferase/O-succinyltransferase: KI610_00710.
  O-Acetyl-L-homoserine => L-Homocysteine. O-Acetyl-L-homoserine + Hydrogen sulfide <=> L-Homocysteine + Acetate (R01287, EC 2.5.1.49). Catalysed by O-acetylhomoserine (thiol)-lyase: KI610_14950.
  O-Acetyl-L-homoserine => L-Homocysteine. O-Acetyl-L-homoserine + Thiosulfate + Thioredoxin + H+ <=> L-Homocysteine + Sulfite + Thioredoxin disulfide + Acetate (R02026). Catalysed by O-acetylhomoserine (thiol)-lyase: KI610_14950.
  2-Oxobutanoate <=> (S)-2-Aminobutanoate. (S)-2-Aminobutanoate + 2-Oxoglutarate <=> 2-Oxobutanoate + L-Glutamate (R10991, EC 2.6.1.42). Catalysed by branched-chain amino acid aminotransferase: KI610_06545.
  (S)-2-Aminobutanoate => gamma-L-Glutamyl-L-2-aminobutyrate. ATP + L-Glutamate + (S)-2-Aminobutanoate <=> ADP + Orthophosphate + gamma-L-Glutamyl-L-2-aminobutyrate (R10993, EC 6.3.2.2). Catalysed by glutamate---cysteine ligase: gshA (KI610_00055).
  gamma-L-Glutamyl-L-2-aminobutyrate => Ophthalmate. ATP + gamma-L-Glutamyl-L-2-aminobutyrate + Glycine <=> ADP + Orthophosphate + Ophthalmate (R10994, EC 6.3.2.3). Catalysed by glutathione synthase: gshB (KI610_00050).
  O-Succinyl-L-homoserine => L-Homocysteine. O-Succinyl-L-homoserine + Hydrogen sulfide <=> L-Homocysteine + Succinate (R01288, EC 2.5.1.-). Catalysed by O-succinylhomoserine sulfhydrylase: KI610_04685.
  L-Cysteine <=> Pyruvate. L-Cysteine + H2O <=> Hydrogen sulfide + Pyruvate + Ammonia (R00782, EC 4.4.1.13). Catalysed by cysteine-S-conjugate beta-lyase: KI610_19515.
  Mercaptopyruvate => Pyruvate. Mercaptopyruvate + Thioredoxin <=> Hydrogen sulfide + Pyruvate + Thioredoxin disulfide (R03105, EC 2.8.1.2). Catalysed by thiosulfate/3-mercaptopyruvate sulfurtransferase: KI610_07790.
  L-Cystine => Thiocysteine. L-Cystine + H2O <=> Pyruvate + Ammonia + Thiocysteine (R02408, EC 4.4.1.13). Catalysed by cysteine-S-conjugate beta-lyase: KI610_19515.
  O-Phospho-L-serine <=> 3-Phosphonooxypyruvate. O-Phospho-L-serine + 2-Oxoglutarate <=> 3-Phosphonooxypyruvate + L-Glutamate (R04173, EC 2.6.1.52). Catalysed by phosphoserine aminotransferase: serC (KI610_16000).
  O-Phospho-L-serine => L-Cysteine. O-Phospho-L-serine + Hydrogen sulfide <=> L-Cysteine + Orthophosphate (R07274, EC 2.5.1.47). Catalysed by cysteine synthase: cysK.
  O-Acetyl-L-serine => S-Sulfo-L-cysteine. O-Acetyl-L-serine + Thiosulfate <=> S-Sulfo-L-cysteine + Acetate (R03132, EC 2.5.1.144). Catalysed by S-sulfo-L-cysteine synthase (O-acetyl-L-serine-dependent): cysM (KI610_15850).
  (2R)-3-Sulfolactate <=> 3-Sulfopyruvate. (2R)-3-Sulfolactate + NAD+ <=> 3-Sulfopyruvate + NADH + H+ (R07136, EC 1.1.1.37). Catalysed by malate dehydrogenase: KI610_15060.

Modules complete in this genome:
  Cysteine biosynthesis, serine => cysteine (M00021)
